(R,R)-butane-2,3-diol biosynthesis in Cytospora schulzeri

Class: Polyol metabolism. Proteins placed by automatic annotation (unreviewed entries).

Sub-pathway: (R,R)-butane-2,3-diol from pyruvate
Step 2 of 3: acetolactate decarboxylase (EC 4.1.1.5). Genes: VMCG_07824 (A0A423VZP9)
  (2S)-2-acetolactate + H(+) = (R)-acetoin + CO2 [RHEA:21580]
